2-deoxy-D-ribose 1-phosphate degradation in Mycobacterium rhizamassiliense

Class: Carbohydrate degradation. Proteins placed by automatic annotation (unreviewed entries).

Sub-pathway: D-glyceraldehyde 3-phosphate and acetaldehyde from 2-deoxy-alpha-D-ribose 1-phosphate
Step 2 of 2: deoxyribose-phosphate aldolase (EC 4.1.2.4). Genes: deoC (MRAB57_859, A0A2U3NNH5)
  2-deoxy-D-ribose 5-phosphate = D-glyceraldehyde 3-phosphate + acetaldehyde [RHEA:12821]
